A KEGG organism pathway
Organism: Nissabacter sp. SGAir0207 (Prokaryotes > Bacteria > Enterobacteria > Nissabacter)
Genes are placed on KEGG's reference pathway by orthology. The organism may not use every step.

Reaction sequence 1:
1. L-Glutamate => L-Glutamyl-tRNA(Glu). tRNA(Glu) + L-Glutamate + ATP <=> L-Glutamyl-tRNA(Glu) + Diphosphate + AMP (R05578, EC 6.1.1.17). Catalysed by glutamyl-tRNA synthetase: C1N62_04550.
2. L-Glutamyl-tRNA(Glu) => (S)-4-Amino-5-oxopentanoate. L-Glutamyl-tRNA(Glu) + NADPH + H+ <=> (S)-4-Amino-5-oxopentanoate + tRNA(Glu) + NADP+ (R04109, EC 1.2.1.70). Catalysed by glutamyl-tRNA reductase: C1N62_07445.
3. (S)-4-Amino-5-oxopentanoate => 5-Aminolevulinate. 5-Aminolevulinate <=> (S)-4-Amino-5-oxopentanoate (R02272, EC 5.4.3.8). Catalysed by glutamate-1-semialdehyde 2,1-aminomutase: hemL (C1N62_13970).
4. 5-Aminolevulinate => Porphobilinogen. 2 5-Aminolevulinate <=> Porphobilinogen + 2 H2O (R00036, EC 4.2.1.24). Catalysed by porphobilinogen synthase: C1N62_16180.
5. Porphobilinogen => Hydroxymethylbilane. 4 Porphobilinogen + H2O <=> Hydroxymethylbilane + 4 Ammonia (R00084, EC 2.5.1.61). Catalysed by hydroxymethylbilane synthase: C1N62_16500.
6. Hydroxymethylbilane => Uroporphyrinogen III. Hydroxymethylbilane <=> Uroporphyrinogen III + H2O (R03165, EC 4.2.1.75). Catalysed by uroporphyrinogen-III synthase: C1N62_16505.
7. Uroporphyrinogen III => Coproporphyrinogen III. Uroporphyrinogen III <=> Coproporphyrinogen III + 4 CO2 (R03197, EC 4.1.1.37). Catalysed by uroporphyrinogen decarboxylase: C1N62_15960.
8. Coproporphyrinogen III => Protoporphyrinogen IX. Coproporphyrinogen III + Oxygen <=> Protoporphyrinogen IX + 2 CO2 + 2 H2O (R03220, EC 1.3.3.3). Catalysed by coproporphyrinogen III oxidase: C1N62_04370. Alternatively: Coproporphyrinogen III + 2 S-Adenosyl-L-methionine <=> Protoporphyrinogen IX + 2 CO2 + 2 L-Methionine + 2 5'-Deoxyadenosine (R06895, EC 1.3.98.3). Catalysed by oxygen-independent coproporphyrinogen III oxidase: hemN (C1N62_17285).
9. Protoporphyrinogen IX => Protoporphyrin. Protoporphyrinogen IX + 3 Quinone <=> Protoporphyrin + 3 Hydroquinone (R09489, EC 1.3.5.3). Catalysed by menaquinone-dependent protoporphyrinogen oxidase: C1N62_16130.
10. Protoporphyrin => Heme. Protoporphyrin + Fe2+ <=> Heme + 2 H+ (R00310, EC 4.98.1.1). Catalysed by protoporphyrin/coproporphyrin ferrochelatase: C1N62_12590.

Reaction sequence 2:
1. L-Glutamyl-tRNA(Glu) => (S)-4-Amino-5-oxopentanoate. Reaction R04109 (C1N62_07445), as in step 2 of reaction sequence 1.
2. (S)-4-Amino-5-oxopentanoate => 5-Aminolevulinate. Reaction R02272 (hemL), as in step 3 of reaction sequence 1.
3. 5-Aminolevulinate => Porphobilinogen. Reaction R00036 (C1N62_16180), as in step 4 of reaction sequence 1.
4. Porphobilinogen => Hydroxymethylbilane. Reaction R00084 (C1N62_16500), as in step 5 of reaction sequence 1.
5. Hydroxymethylbilane => Uroporphyrinogen III. Reaction R03165 (C1N62_16505), as in step 6 of reaction sequence 1.
6. Uroporphyrinogen III => Precorrin 2. 2 S-Adenosyl-L-methionine + Uroporphyrinogen III <=> 2 S-Adenosyl-L-homocysteine + Precorrin 2 (R03194, EC 2.1.1.107). Catalysed by uroporphyrin-III C-methyltransferase / precorrin-2 dehydrogenase / sirohydrochlorin ferrochelatase: cobA (C1N62_13855), cobA (C1N62_02675); uroporphyrin-III C-methyltransferase: cobA (C1N62_07165); uroporphyrin-III C-methyltransferase: C1N62_16510.
7. Precorrin 2 => Sirohydrochlorin. Precorrin 2 + NAD+ <=> Sirohydrochlorin + NADH + H+ (R03947, EC 1.3.1.76). Catalysed by uroporphyrin-III C-methyltransferase / precorrin-2 dehydrogenase / sirohydrochlorin ferrochelatase: cobA.
8. Sirohydrochlorin => Siroheme. Siroheme + 2 H+ <=> Fe2+ + Sirohydrochlorin (R02864, EC 4.99.1.4). Catalysed by uroporphyrin-III C-methyltransferase / precorrin-2 dehydrogenase / sirohydrochlorin ferrochelatase: cobA.

Further reactions:
- Cob(II)yrinate a,c diamide => Adenosyl cobyrinate a,c diamide. 2 ATP + 2 Cob(II)yrinate a,c diamide + [Reduced NADPH---hemoprotein reductase] <=> 2 Triphosphate + 2 Adenosyl cobyrinate a,c diamide + [Oxidized NADPH---hemoprotein reductase] (R12184, EC 2.5.1.17). Catalysed by cob(I)alamin adenosyltransferase: cobO (C1N62_08895).
- Dimethylbenzimidazole => N1-(5-Phospho-alpha-D-ribosyl)-5,6-dimethylbenzimidazole. Nicotinate D-ribonucleotide + Dimethylbenzimidazole <=> Nicotinate + N1-(5-Phospho-alpha-D-ribosyl)-5,6-dimethylbenzimidazole + H+ (R04148, EC 2.4.2.21). Catalysed by nicotinate-nucleotide--dimethylbenzimidazole phosphoribosyltransferase: cobT (C1N62_08900).
- Adenosine-GDP-cobinamide + alpha-Ribazole => Cobamide coenzyme. Cobamide coenzyme + GMP <=> Adenosine-GDP-cobinamide + alpha-Ribazole (R05223, EC 2.7.8.26). Catalysed by adenosylcobinamide-GDP ribazoletransferase: cobS (C1N62_08905).
- Coproporphyrin III => Fe-coproporphyrin III. Fe-coproporphyrin III + 2 H+ <=> Coproporphyrin III + Fe2+ (R11329, EC 4.99.1.9). Catalysed by protoporphyrin/coproporphyrin ferrochelatase: C1N62_12590.
- Cob(I)yrinate a,c diamide => Adenosyl cobyrinate a,c diamide. Cob(I)yrinate a,c diamide + ATP <=> Adenosyl cobyrinate a,c diamide + Triphosphate (R05220, EC 2.5.1.17). Catalysed by cob(I)alamin adenosyltransferase: cobO.
- Uroporphyrinogen I => Coproporphyrinogen I. Uroporphyrinogen I <=> Coproporphyrinogen I + 4 CO2 (R04972, EC 4.1.1.37). Catalysed by uroporphyrinogen decarboxylase: C1N62_15960.
- Fe2+ => Fe3+. Oxygen + 4 Fe2+ + 4 H+ <=> 4 Fe3+ + 2 H2O (R00078, EC 1.16.3.1). Catalysed by bacterioferritin: C1N62_01260.
- Heme => Heme O. Heme + H2O + trans,trans-Farnesyl diphosphate <=> Heme O + Diphosphate (R07411, EC 2.5.1.141). Catalysed by heme o synthase: C1N62_12835.
- Cob(I)alamin => Cobamide coenzyme. ATP + Cob(I)alamin <=> Triphosphate + Cobamide coenzyme (R01492, EC 2.5.1.17). Catalysed by cob(I)alamin adenosyltransferase: cobO.
- Cobinamide => Adenosyl cobinamide. ATP + Cobinamide <=> Triphosphate + Adenosyl cobinamide (R07268, EC 2.5.1.17). Catalysed by cob(I)alamin adenosyltransferase: cobO.

This pathway is Porphyrin metabolism - Nissabacter sp. SGAir0207.
KEGG pathway nig00860
Class: Metabolism > Metabolism of cofactors and vitamins

Modules complete in this genome:
- Heme biosynthesis, plants and bacteria, glutamate => heme (M00121)
- Siroheme biosynthesis, glutamyl-tRNA => siroheme (M00846)
